choline biosynthesis III

Organism: Spirodela polyrhiza
Source: SpirodelaCyc enzyme list, placed on PMN pathways by enzyme name (computationally predicted pathway/genome database)

Steps:
1. H+ + phosphocholine + CTP => CDP-choline + diphosphate (EC 2.7.7.15; 2.7.7.15-RXN)
   enzyme: CTP:phosphocholine cytidylyltransferase, encoded by SPIPO5G0070600, SPIPO13G0054600
2. a 1,2-diacyl-sn-glycerol + CDP-choline => a phosphatidylcholine + CMP + H+ (EC 2.7.8.2; RXN-5781)
   enzyme: diacylglycerol cholinephosphotransferase, encoded by SPIPO16G0036700, SPIPO1G0032500
3. a phosphatidylcholine + H2O => a phosphatidate + choline + H+ (EC 3.1.4.4; PHOSCHOL-RXN)
   enzyme: phosphatidylcholine cholineesterase, encoded by SPIPO0G0089800, SPIPO4G0071600, SPIPO5G0011100, SPIPO13G0035300, SPIPO3G0029600, SPIPO1G0071800, SPIPO1G0095200, SPIPO17G0027200

Genes (12): SPIPO5G0070600, SPIPO13G0054600, SPIPO16G0036700, SPIPO1G0032500, SPIPO0G0089800, SPIPO4G0071600, SPIPO5G0011100, SPIPO13G0035300, SPIPO3G0029600, SPIPO1G0071800, SPIPO1G0095200, SPIPO17G0027200

Identifier: PWY-3561
Pathway class: Choline Biosynthesis
Part of: superpathway of choline biosynthesis
Evidence in the reference record: computational

Summary (from the reference record of this pathway):
General information: Choline is a fundamental metabolite in plants because of its contribution to the synthesis of the membrane phospholipid phosphatidylcholine, which accounts for 40 to 60% of lipids in non-plastid plant membranes [PMID 12215503]. Choline is also a precursor for the formation of glycine betaine (glycine betaine biosynthesis III (plants)) in certain plants such as spinach, where this osmoprotectant is accumulated and confers also tolerance to salinity, drought, and other environmental stresses. In addition choline has been recognized as an essential nutrient for humans [PMID 11481443]. The choline biosynthetic pathway enables plants to decouple choline synthesis from lipid metabolism (Kennedy pathway - diacylglycerol and triacylglycerol biosynthesis) and provides them with the metabolic flexibility to adapt to environmental conditions where large and variable amounts of choline are beneficial for survival [PMID 11461929]. Pathway information: The first step in choline biosynthesis is the direct decarboxylation of serine to ethanolamine [PMID 11461929], which is catalyzed by a serine decarboxylase unique to plants [PMID 14634155]. Ethanolamine is widely recognized as the entrance compound to choline biosynthesis. The pathway variant displayed (nucleotide pathway) represents the biosynthetic route as found in diverse plant families. The synthesis of choline from ethanolamine may take place at three parallel pathways, where three consecutive N-methylation steps are carried out either on free-bases, phospho-bases [PMID 10799484], phosphatidyl-bases [PMID 11481443] or a mixture of the latter. The synthesis of intermediates on both the phospho-base and phosphatidyl-base level includes the nucleotide pathway via CDP-phosphoaminoalcohol and the methylation pathway. However, it has been pointed out that the synthesis of phosphatidylethanolamine and phosphatidylcholine is characterized by a high degree of interaction and furcation on the various levels of arising intermediates. Consequently, it has been assumed that the reactions embedded in the nucleotide and methylation pathways may be two characteristics of one overall phosphoaminoalcohol pathway for the formation of phosphatidylcholine in plants. The release of choline from the different pathway levels is also species-specific. Phosphocholine can either be directly dephosphorylated to release choline as observed in spinach [PMID 12232019] or incorporated into phosphatidylcholine with the subsequent release of choline, as in tobacco [PMID 10806254]. The latter reaction has been shown to be specifically catalyzed by phospholipase D (phospholipases) in castor bean [PMID 8051126]. Although a well-defined physiological role of phospholipase D (PLD) still await further research, progress has been made to assign some members of the heterogeneous family of PLD's to distinct cellular functions. The remaining enzymes involved in this pathway, phosphoaminoalcohol cytidylyltransferase and CDP-aminoalcohol phosphotransferase, cover a broader spectrum of substrates. This may be beneficial to process the heterogeneous mixture of possible substrates but it also indicates that the pathway flux is probably controlled more upstream.
